One subsystem of EMBL GEMs Lysobacter capsici 55, a genome-scale metabolic model of Lysobacter capsici 55: 109 reactions and 45 genes.
The model file names no subsystems; reactions are grouped by the subsystem or pathway that their identifiers have in BiGG, VMH, KEGG or MetaCyc, so a group may be only a fragment of its pathway.

reaction | equation | compartment | EC | gene rule | PMID
3-oxoacyl-[acyl-carrier-protein] reductase (n-C4:0) | Acetoacetyl-ACP + H+ + NADPH <-> (3R)-3-Hydroxyacyl-[acyl-carrier protein] + NADP+ | cytosol | 1.1.1.100 | WP_057920372.1 or WP_057922003.1 or WP_057922056.1 or WP_057923168.1 | -
3-hydroxyacyl-[acyl-carrier-protein] dehydratase (n-C4:0) | (3R)-3-Hydroxyacyl-[acyl-carrier protein] -> But-2-enoyl-[acyl-carrier protein] + H2O | cytosol | 4.2.1.58 | fabZ or WP_057922934.1 | -
Enoyl-[acyl-carrier-protein] reductase (NADH) (n-C4:0) | But-2-enoyl-[acyl-carrier protein] + H+ + NADH -> Butyryl-ACP (n-C4:0ACP) + NAD+ | cytosol | 2.3.1.- | WP_057920466.1 | -
3-oxoacyl-[acyl-carrier-protein] synthase (n-C6:0) | Butyryl-ACP (n-C4:0ACP) + H+ + Malonyl-[acyl-carrier protein] -> 3-Oxohexanoyl-[acyl-carrier protein] + Acyl carrier protein + CO2 | cytosol | 2.3.1.86 | fabF or WP_057922928.1 or WP_082648801.1 | -
3-oxoacyl-[acyl-carrier-protein] reductase (n-C6:0) | 3-Oxohexanoyl-[acyl-carrier protein] + H+ + NADPH <-> (R)-3-Hydroxyhexanoyl-[acyl-carrier protein] + NADP+ | cytosol | 2.3.1.86 | WP_057920372.1 or WP_057922003.1 or WP_057922056.1 or WP_057923168.1 | -
3-hydroxyacyl-[acyl-carrier-protein] dehydratase (n-C6:0) | (R)-3-Hydroxyhexanoyl-[acyl-carrier protein] -> H2O + Trans-Hex-2-enoyl-[acyl-carrier protein] | cytosol | 4.2.1.59 | fabZ or WP_057922934.1 | -
Enoyl-[acyl-carrier-protein] reductase (NADH) (n-C6:0) | H+ + NADH + Trans-Hex-2-enoyl-[acyl-carrier protein] -> Hexanoyl-ACP (n-C6:0ACP) + NAD+ | cytosol | 2.3.1.- | WP_057920466.1 | -
3-oxoacyl-[acyl-carrier-protein] synthase (n-C8:0) | H+ + Hexanoyl-ACP (n-C6:0ACP) + Malonyl-[acyl-carrier protein] -> 3-Oxooctanoyl-[acyl-carrier protein] + Acyl carrier protein + CO2 | cytosol | 2.3.1.86 | fabF or WP_057922928.1 or WP_082648801.1 | -
3-oxoacyl-[acyl-carrier-protein] reductase (n-C8:0) | 3-Oxooctanoyl-[acyl-carrier protein] + H+ + NADPH <-> (R)-3-Hydroxyoctanoyl-[acyl-carrier protein] + NADP+ | cytosol | 2.3.1.86 | WP_057920372.1 or WP_057922003.1 or WP_057922056.1 or WP_057923168.1 | -
3-hydroxyacyl-[acyl-carrier-protein] dehydratase (n-C8:0) | (R)-3-Hydroxyoctanoyl-[acyl-carrier protein] -> H2O + Trans-Oct-2-enoyl-[acyl-carrier protein] | cytosol | 4.2.1.59 | fabZ or WP_057922934.1 | -
Enoyl-[acyl-carrier-protein] reductase (NADH) (n-C8:0) | H+ + NADH + Trans-Oct-2-enoyl-[acyl-carrier protein] -> NAD+ + Octanoyl-ACP (n-C8:0ACP) | cytosol | 2.3.1.- | WP_057920466.1 | -
3-oxoacyl-[acyl-carrier-protein] synthase (n-C10:0) | H+ + Malonyl-[acyl-carrier protein] + Octanoyl-ACP (n-C8:0ACP) -> 3-Oxodecanoyl-[acyl-carrier protein] + Acyl carrier protein + CO2 | cytosol | 2.3.1.86 | fabF or WP_057922928.1 or WP_082648801.1 | -
3-oxoacyl-[acyl-carrier-protein] reductase (n-C10:0) | 3-Oxodecanoyl-[acyl-carrier protein] + H+ + NADPH <-> (R)-3-Hydroxydecanoyl-[acyl-carrier protein] + NADP+ | cytosol | 2.3.1.86 | WP_057920372.1 or WP_057922003.1 or WP_057922056.1 or WP_057923168.1 | -
3-hydroxyacyl-[acyl-carrier-protein] dehydratase (n-C10:0) | (R)-3-Hydroxydecanoyl-[acyl-carrier protein] -> H2O + Trans-Dec-2-enoyl-[acyl-carrier protein] | cytosol | 4.2.1.59 | fabZ or WP_057922934.1 | -
Enoyl-[acyl-carrier-protein] reductase (NADH) (n-C10:0) | H+ + NADH + Trans-Dec-2-enoyl-[acyl-carrier protein] -> Decanoyl-ACP (n-C10:0ACP) + NAD+ | cytosol | 2.3.1.- | WP_057920466.1 | -
3-oxoacyl-[acyl-carrier-protein] synthase (n-C12:0) | Decanoyl-ACP (n-C10:0ACP) + H+ + Malonyl-[acyl-carrier protein] -> 3-Oxododecanoyl-[acyl-carrier protein] + Acyl carrier protein + CO2 | cytosol | 2.3.1.86 | fabF or WP_057922928.1 or WP_082648801.1 | -
3-oxoacyl-[acyl-carrier-protein] reductase (n-C12:0) | 3-Oxododecanoyl-[acyl-carrier protein] + H+ + NADPH <-> (R)-3-Hydroxydodecanoyl-[acyl-carrier protein] + NADP+ | cytosol | 2.3.1.86 | WP_057920372.1 or WP_057922003.1 or WP_057922056.1 or WP_057923168.1 | -
3-hydroxyacyl-[acyl-carrier-protein] dehydratase (n-C12:0) | (R)-3-Hydroxydodecanoyl-[acyl-carrier protein] -> H2O + Trans-Dodec-2-enoyl-[acyl-carrier protein] | cytosol | 4.2.1.59 | fabZ or WP_057922934.1 | -
Enoyl-[acyl-carrier-protein] reductase (NADH) (n-C12:0) | H+ + NADH + Trans-Dodec-2-enoyl-[acyl-carrier protein] -> Dodecanoyl-ACP (n-C12:0ACP) + NAD+ | cytosol | 2.3.1.- | WP_057920466.1 | -
3-oxoacyl-[acyl-carrier-protein] synthase (n-C14:0) | Dodecanoyl-ACP (n-C12:0ACP) + H+ + Malonyl-[acyl-carrier protein] -> 3-Oxotetradecanoyl-[acyl-carrier protein] + Acyl carrier protein + CO2 | cytosol | 2.3.1.86 | fabF or WP_057922928.1 or WP_082648801.1 | -
3-oxoacyl-[acyl-carrier-protein] reductase (n-C14:0) | 3-Oxotetradecanoyl-[acyl-carrier protein] + H+ + NADPH <-> (R)-3-Hydroxytetradecanoyl-[acyl-carrier protein] + NADP+ | cytosol | 2.3.1.86 | WP_057920372.1 or WP_057922003.1 or WP_057922056.1 or WP_057923168.1 | -
3-hydroxyacyl-[acyl-carrier-protein] dehydratase (n-C14:0) | (R)-3-Hydroxytetradecanoyl-[acyl-carrier protein] -> H2O + Trans-Tetradec-2-enoyl-[acyl-carrier protein] | cytosol | 4.2.1.59 | fabZ or WP_057922934.1 | -
Enoyl-[acyl-carrier-protein] reductase (NADH) (n-C14:0) | H+ + NADH + Trans-Tetradec-2-enoyl-[acyl-carrier protein] -> Myristoyl-ACP (n-C14:0ACP) + NAD+ | cytosol | 2.3.1.- | WP_057920466.1 | -
3-oxoacyl-[acyl-carrier-protein] synthase (n-C16:0) | H+ + Malonyl-[acyl-carrier protein] + Myristoyl-ACP (n-C14:0ACP) -> 3-Oxohexadecanoyl-[acyl-carrier protein] + Acyl carrier protein + CO2 | cytosol | 2.3.1.86 | fabF or WP_057922928.1 or WP_082648801.1 | -
3-oxoacyl-[acyl-carrier-protein] reductase (n-C16:0) | 3-Oxohexadecanoyl-[acyl-carrier protein] + H+ + NADPH <-> R-3-hydroxypalmitoyl-[acyl-carrier protein] + NADP+ | cytosol | 2.3.1.86 | WP_057920372.1 or WP_057922003.1 or WP_057922056.1 or WP_057923168.1 | -
3-hydroxyacyl-[acyl-carrier-protein] dehydratase (n-C16:0) | R-3-hydroxypalmitoyl-[acyl-carrier protein] -> H2O + Trans-Hexadec-2-enoyl-[acyl-carrier protein] | cytosol | 4.2.1.59 | fabZ or WP_057922934.1 | -
Enoyl-[acyl-carrier-protein] reductase (NADH) (n-C16:0) | H+ + NADH + Trans-Hexadec-2-enoyl-[acyl-carrier protein] -> NAD+ + Palmitoyl-ACP (n-C16:0ACP) | cytosol | 1.3.1.9 | WP_057920466.1 | -
3-oxoacyl-[acyl-carrier-protein] synthase (n-C18:0) | H+ + Malonyl-[acyl-carrier protein] + Palmitoyl-ACP (n-C16:0ACP) -> 3-Oxooctadecanoyl-[acyl-carrier protein] + Acyl carrier protein + CO2 | cytosol | 2.3.1.41 | fabF or WP_057922928.1 or WP_082648801.1 | -
3-oxoacyl-[acyl-carrier-protein] reductase (n-C18:0) | 3-Oxooctadecanoyl-[acyl-carrier protein] + H+ + NADPH <-> (R)-3-Hydroxyoctadecanoyl-[acyl-carrier protein] + NADP+ | cytosol | 1.1.1.100 | WP_057920372.1 or WP_057922003.1 or WP_057922056.1 or WP_057923168.1 | -
3-hydroxyacyl-[acyl-carrier-protein] dehydratase (n-C18:0) | (R)-3-Hydroxyoctadecanoyl-[acyl-carrier protein] -> H2O + Trans-octadec-2-enoyl-[acyl-carrier protein] | cytosol | 4.2.1.61 | fabZ or WP_057922934.1 | -
Enoyl-[acyl-carrier-protein] reductase (NADH) (n-C18:0) | H+ + NADH + Trans-octadec-2-enoyl-[acyl-carrier protein] -> NAD+ + Octadecanoyl-ACP (n-C18:0ACP) | cytosol | 1.3.1.9 | WP_057920466.1 | -
Acyl-[acyl-carrier-protein] synthetase (n-C14:0) | Acyl carrier protein + ATP + Tetradecanoate (n-C14:0) -> AMP + Myristoyl-ACP (n-C14:0ACP) + Diphosphate | cytosol | 6.2.1.20 | WP_057920694.1 | -
Acyl-[acyl-carrier-protein] synthetase  (n-C14:1) | Acyl carrier protein + ATP + Tetradecenoate (n-C14:1) -> AMP + Diphosphate + Cis-tetradec-7-enoyl-[acyl-carrier protein] (n-C14:1) | cytosol | 6.2.1.20 | WP_057920694.1 | -
3-oxoacyl-[acyl-carrier-protein] synthase (n-C16:1) | H+ + Malonyl-[acyl-carrier protein] + Cis-tetradec-7-enoyl-[acyl-carrier protein] (n-C14:1) -> 3-oxo-cis-palm-9-eoyl-[acyl-carrier protein] + Acyl carrier protein + CO2 | cytosol | 2.3.1.41 | fabF or WP_057922928.1 or WP_082648801.1 | -
3-oxoacyl-[acyl-carrier-protein] reductase (n-C16:1) | 3-oxo-cis-palm-9-eoyl-[acyl-carrier protein] + H+ + NADPH -> (R)-3-hydroxy-cis-palm-9-eoyl-[acyl-carrier protein] + NADP+ | cytosol | 1.1.1.100 | WP_057920372.1 or WP_057922003.1 or WP_057922056.1 or WP_057923168.1 | -
3-hydroxyacyl-[acyl-carrier-protein] dehydratase (n-C16:1) | (R)-3-hydroxy-cis-palm-9-eoyl-[acyl-carrier protein] -> H2O + Trans-3-cis-9-palmitoleoyl-[acyl-carrier protein] | cytosol | 4.2.1.61 | fabZ or WP_057922934.1 | -
Enoyl-[acyl-carrier-protein] reductase (NADH) (n-C16:1) | H+ + NADH + Trans-3-cis-9-palmitoleoyl-[acyl-carrier protein] -> Cis-hexadec-9-enoyl-[acyl-carrier protein] (n-C16:1) + NAD+ | cytosol | 1.3.1.9 | WP_057920466.1 | -
3-oxoacyl-[acyl-carrier-protein] synthase (n-C18:1) | H+ + Cis-hexadec-9-enoyl-[acyl-carrier protein] (n-C16:1) + Malonyl-[acyl-carrier protein] -> 3-oxo-cis-vacc-11-enoyl-[acyl-carrier protein] + Acyl carrier protein + CO2 | cytosol | 2.3.1.179 | fabF or WP_057922928.1 or WP_082648801.1 | -
3-oxoacyl-[acyl-carrier-protein] reductase (n-C18:1) | 3-oxo-cis-vacc-11-enoyl-[acyl-carrier protein] + H+ + NADPH -> (R)-3-hydroxy-cis-vacc-11-enoyl-[acyl-carrier protein] + NADP+ | cytosol | 1.1.1.100 | WP_057920372.1 or WP_057922003.1 or WP_057922056.1 or WP_057923168.1 | -
3-hydroxyacyl-[acyl-carrier-protein] dehydratase (n-C18:1) | (R)-3-hydroxy-cis-vacc-11-enoyl-[acyl-carrier protein] -> H2O + Trans-3-cis-11-vacceoyl-[acyl-carrier protein] | cytosol | 4.2.1.61 | fabZ or WP_057922934.1 | -
Enoyl-[acyl-carrier-protein] reductase (NADH) (n-C18:1) | H+ + NADH + Trans-3-cis-11-vacceoyl-[acyl-carrier protein] -> NAD+ + Cis-octadec-11-enoyl-[acyl-carrier protein] (n-C18:1) | cytosol | 1.3.1.9 | WP_057920466.1 | -
Acyl-[acyl-carrier-protein] synthetase  (n-C16:0) | Acyl carrier protein + ATP + Hexadecanoate (n-C16:0) -> AMP + Palmitoyl-ACP (n-C16:0ACP) + Diphosphate | cytosol | 6.2.1.20 | WP_057920694.1 | -
Acyl-[acyl-carrier-protein] synthetase  (n-C16:1) | Acyl carrier protein + ATP + Hexadecenoate (n-C16:1) -> AMP + Cis-hexadec-9-enoyl-[acyl-carrier protein] (n-C16:1) + Diphosphate | cytosol | - | WP_057920694.1 | -
Acyl-[acyl-carrier-protein] synthetase  (n-C18:1) | Acyl carrier protein + ATP + Octadecenoate (n-C18:1) -> AMP + Cis-octadec-11-enoyl-[acyl-carrier protein] (n-C18:1) + Diphosphate | cytosol | - | WP_057920694.1 | -
Acyl-[acyl-carrier-protein] synthetase  (n-C18:0) | Acyl carrier protein + ATP + Octadecanoate (n-C18:0) -> AMP + Octadecanoyl-ACP (n-C18:0ACP) + Diphosphate | cytosol | 6.2.1.20 | WP_057920694.1 | -
Acyl-[acyl-carrier-protein] synthetase  (n-C12:0) | Acyl carrier protein + ATP + Dodecanoate (n-C12:0) -> AMP + Dodecanoyl-ACP (n-C12:0ACP) + Diphosphate | cytosol | 6.2.1. | WP_057920694.1 | -
Acyl-[acyl-carrier-protein] synthetase  (n-C10:0) | Acyl carrier protein + ATP + Decanoate (n-C10:0) -> AMP + Decanoyl-ACP (n-C10:0ACP) + Diphosphate | cytosol | 6.2.1.20 | WP_057920694.1 | -
Acyl-[acyl-carrier-protein] synthetase  (n-C8:0) | Acyl carrier protein + ATP + Octanoate (n-C8:0) -> AMP + Octanoyl-ACP (n-C8:0ACP) + Diphosphate | cytosol | 6.2.1. | WP_057920694.1 | -
Trans-2-decenoyl-ACP isomerase | Trans-Dec-2-enoyl-[acyl-carrier protein] <-> Cis-dec-3-enoyl-[acyl-carrier protein] (n-C10:1) | cytosol | - | WP_057922934.1 | -
3-oxoacyl-[acyl-carrier-protein] synthase (n-C12:1) | Cis-dec-3-enoyl-[acyl-carrier protein] (n-C10:1) + H+ + Malonyl-[acyl-carrier protein] -> 3-oxo-cis-dodec-5-enoyl-[acyl-carrier protein] + Acyl carrier protein + CO2 | cytosol | 2.3.1.41 | fabF or WP_057922928.1 or WP_082648801.1 | -
3-oxoacyl-[acyl-carrier-protein] reductase (n-C12:1) | 3-oxo-cis-dodec-5-enoyl-[acyl-carrier protein] + H+ + NADPH -> (R)-3-hydroxy-cis-dodec-5-enoyl-[acyl-carrier protein] + NADP+ | cytosol | 1.1.1.100 | WP_057920372.1 or WP_057922003.1 or WP_057922056.1 or WP_057923168.1 | -
3-hydroxyacyl-[acyl-carrier-protein] dehydratase (n-C12:1) | (R)-3-hydroxy-cis-dodec-5-enoyl-[acyl-carrier protein] -> H2O + Trans-3-cis-5-dodecenoyl-[acyl-carrier protein] | cytosol | 4.2.1.61 | fabZ or WP_057922934.1 | -
Enoyl-[acyl-carrier-protein] reductase (NADH) (n-C12:1) | H+ + NADH + Trans-3-cis-5-dodecenoyl-[acyl-carrier protein] -> Cis-dodec-5-enoyl-[acyl-carrier protein] (n-C12:1) + NAD+ | cytosol | 1.3.1.9 | WP_057920466.1 | -
3-oxoacyl-[acyl-carrier-protein] synthase (n-C14:1) | Cis-dodec-5-enoyl-[acyl-carrier protein] (n-C12:1) + H+ + Malonyl-[acyl-carrier protein] -> 3-oxo-cis-myristol-7-eoyl-[acyl-carrier protein] + Acyl carrier protein + CO2 | cytosol | 2.3.1.41 | fabF or WP_057922928.1 or WP_082648801.1 | -
3-oxoacyl-[acyl-carrier-protein] reductase (n-C14:1) | 3-oxo-cis-myristol-7-eoyl-[acyl-carrier protein] + H+ + NADPH -> (R)-3-hydroxy-cis-myristol-7-eoyl-[acyl-carrier protein] + NADP+ | cytosol | 1.1.1.100 | WP_057920372.1 or WP_057922003.1 or WP_057922056.1 or WP_057923168.1 | -
3-hydroxyacyl-[acyl-carrier-protein] dehydratase (n-C14:1) | (R)-3-hydroxy-cis-myristol-7-eoyl-[acyl-carrier protein] -> H2O + Trans-3-cis-7-myristoleoyl-[acyl-carrier protein] | cytosol | 4.2.1.61 | fabZ or WP_057922934.1 | -
Enoyl-[acyl-carrier-protein] reductase (NADH) (n-C14:1) | H+ + NADH + Trans-3-cis-7-myristoleoyl-[acyl-carrier protein] -> NAD+ + Cis-tetradec-7-enoyl-[acyl-carrier protein] (n-C14:1) | cytosol | 1.3.1.9 | WP_057920466.1 | -
D-alanine-D-alanine ligase (reversible) | 2 D-Alanine + ATP <-> ADP + D-Alanyl-D-alanine + H+ + Phosphate | cytosol | 6.3.2.4 | IEQ11_RS19635 | -
UDP-N-acetylmuramoyl-L-alanyl-D-glutamyl-meso-2,6-diaminopimeloyl-D-alanyl-D-alanine synthetase | D-Alanyl-D-alanine + ATP + UDP-N-acetylmuramoyl-L-alanyl-D-gamma-glutamyl-meso-2,6-diaminopimelate -> ADP + H+ + Phosphate + UDP-N-acetylmuramoyl-L-alanyl-D-glutamyl-meso-2,6-diaminopimeloyl-D-alanyl-D-alanine | cytosol | 6.3.2.10 | WP_057922456.1 | -
Phospho-N-acetylmuramoyl-pentapeptide-transferase (meso-2,6-diaminopimelate) | Undecaprenyl phosphate + UDP-N-acetylmuramoyl-L-alanyl-D-glutamyl-meso-2,6-diaminopimeloyl-D-alanyl-D-alanine -> Undecaprenyl-diphospho-N-acetylmuramoyl-L-alanyl-D-glutamyl-meso-2,6-diaminopimeloyl-D-alanyl-D-alanine + UMP | cytosol | 2.7.8.13 | mraY | -
UDP-N-acetylglucosamine-N-acetylmuramyl-(pentapeptide)pyrophosphoryl-undecaprenol N-acetylglucosamine transferase | UDP-N-acetyl-D-glucosamine + Undecaprenyl-diphospho-N-acetylmuramoyl-L-alanyl-D-glutamyl-meso-2,6-diaminopimeloyl-D-alanyl-D-alanine -> H+ + Undecaprenyl-diphospho-N-acetylmuramoyl-(N-acetylglucosamine)-L-ala-D-glu-meso-2,6-diaminopimeloyl-D-ala-D-ala + UDP | cytosol | 2.4.1.227 | WP_057922454.1 | -
Fatty-acid-CoA ligase (decanoate transport via vectoral Co-A coupling) | ATP [cytosol] + CoA [cytosol] + Decanoate (n-C10:0) [periplasm] + H+ [periplasm] -> AMP [cytosol] + Decanoyl-CoA (n-C10:0CoA) [cytosol] + H+ [cytosol] + Diphosphate [cytosol] | several | - | WP_057921538.1 or WP_057922091.1 or WP_057923120.1 | -
Fatty-acid-CoA thioesterase (decanoate) | Decanoyl-CoA (n-C10:0CoA) + H2O -> CoA + Decanoate (n-C10:0) + H+ | cytosol | 3.1.2.2 | WP_057922108.1 | -
Fatty-acid-CoA ligase (dodecanoate transport via vectoral Co-A coupling) | ATP [cytosol] + CoA [cytosol] + Dodecanoate (n-C12:0) [periplasm] + H+ [periplasm] -> AMP [cytosol] + Dodecanoyl-CoA (n-C12:0CoA) [cytosol] + H+ [cytosol] + Diphosphate [cytosol] | several | - | WP_057921538.1 or WP_057922091.1 or WP_057923120.1 | -
Fatty-acid-CoA thioesterase (dodecanoate) | Dodecanoyl-CoA (n-C12:0CoA) + H2O -> CoA + Dodecanoate (n-C12:0) + H+ | cytosol | 3.1.2.2 | WP_057922108.1 | -
Fatty-acid-CoA ligase (tetradecanoate transport via vectoral Co-A coupling) | ATP [cytosol] + CoA [cytosol] + H+ [periplasm] + Tetradecanoate (n-C14:0) [periplasm] -> AMP [cytosol] + H+ [cytosol] + Diphosphate [cytosol] + Tetradecanoyl-CoA (n-C14:0CoA) [cytosol] | several | - | WP_057921538.1 or WP_057922091.1 or WP_057923120.1 | -
Fatty-acid-CoA thioesterase (tetradecanoate) | H2O + Tetradecanoyl-CoA (n-C14:0CoA) -> CoA + H+ + Tetradecanoate (n-C14:0) | cytosol | 3.1.2.2 | WP_036108680.1 or WP_057922108.1 | -
Fatty-acid-CoA ligase (tetradecenoate transport via vectoral Co-A coupling) | ATP [cytosol] + CoA [cytosol] + H+ [periplasm] + Tetradecenoate (n-C14:1) [periplasm] -> AMP [cytosol] + H+ [cytosol] + Diphosphate [cytosol] + Tetradecenoyl-CoA (n-C14:1CoA) [cytosol] | several | - | WP_057921538.1 or WP_057922091.1 or WP_057923120.1 | -
Fatty-acid-CoA thioesterase (tetradecenoate) | H2O + Tetradecenoyl-CoA (n-C14:1CoA) -> CoA + H+ + Tetradecenoate (n-C14:1) | cytosol | - | WP_057922108.1 | -
Fatty-acid-CoA ligase (hexadecanoate transport via vectoral Co-A coupling) | ATP [cytosol] + CoA [cytosol] + H+ [periplasm] + Hexadecanoate (n-C16:0) [periplasm] -> AMP [cytosol] + H+ [cytosol] + Palmitoyl-CoA (n-C16:0CoA) [cytosol] + Diphosphate [cytosol] | several | - | WP_057921538.1 or WP_057922091.1 or WP_057923120.1 | -
Fatty-acid-CoA thioesterase (hexadecanoate) | H2O + Palmitoyl-CoA (n-C16:0CoA) -> CoA + H+ + Hexadecanoate (n-C16:0) | cytosol | 3.1.2.22 | WP_036108680.1 or WP_057922108.1 | -
Fatty-acid-CoA ligase (hexadecenoate transport via vectoral Co-A coupling) | ATP [cytosol] + CoA [cytosol] + H+ [periplasm] + Hexadecenoate (n-C16:1) [periplasm] -> AMP [cytosol] + H+ [cytosol] + Hexadecenoyl-CoA (n-C16:1CoA) [cytosol] + Diphosphate [cytosol] | several | - | WP_057921538.1 or WP_057922091.1 or WP_057923120.1 | -
Fatty-acid-CoA thioesterase (hexadecenoate) | H2O + Hexadecenoyl-CoA (n-C16:1CoA) -> CoA + H+ + Hexadecenoate (n-C16:1) | cytosol | - | WP_036108680.1 or WP_057922108.1 | -
Fatty-acid-CoA ligase (octadecanoate transport via vectoral Co-A coupling) | ATP [cytosol] + CoA [cytosol] + H+ [periplasm] + Octadecanoate (n-C18:0) [periplasm] -> AMP [cytosol] + H+ [cytosol] + Diphosphate [cytosol] + Stearoyl-CoA (n-C18:0CoA) [cytosol] | several | - | WP_057921538.1 or WP_057922091.1 or WP_057923120.1 | -
Fatty-acid-CoA thioesterase (octadecanoate) | H2O + Stearoyl-CoA (n-C18:0CoA) -> CoA + H+ + Octadecanoate (n-C18:0) | cytosol | 3.1.2.2 | WP_057922108.1 | -
Fatty-acid-CoA ligase (octadecenoate transport via vectoral Co-A coupling) | ATP [cytosol] + CoA [cytosol] + H+ [periplasm] + Octadecenoate (n-C18:1) [periplasm] -> AMP [cytosol] + H+ [cytosol] + Octadecenoyl-CoA (n-C18:1CoA) [cytosol] + Diphosphate [cytosol] | several | - | WP_057921538.1 or WP_057922091.1 or WP_057923120.1 | -
Fatty-acid-CoA thioesterase (octadecenoate) | H2O + Octadecenoyl-CoA (n-C18:1CoA) -> CoA + H+ + Octadecenoate (n-C18:1) | cytosol | - | WP_057922108.1 | -
Fatty-acid-CoA ligase (hexanoate transport via vectoral Co-A coupling) | ATP [cytosol] + CoA [cytosol] + H+ [periplasm] + Hexanoate (n-C6:0) [periplasm] -> AMP [cytosol] + H+ [cytosol] + Hexanoyl-CoA (n-C6:0CoA) [cytosol] + Diphosphate [cytosol] | several | - | WP_057921538.1 or WP_057922091.1 or WP_057923120.1 | -
Fatty-acid-CoA thioesterase (hexanoate) | H2O + Hexanoyl-CoA (n-C6:0CoA) -> CoA + H+ + Hexanoate (n-C6:0) | cytosol | - | WP_057922108.1 | -
Fatty-acid-CoA ligase (octanoate transport via vectoral Co-A coupling) | ATP [cytosol] + CoA [cytosol] + H+ [periplasm] + Octanoate (n-C8:0) [periplasm] -> AMP [cytosol] + H+ [cytosol] + Octanoyl-CoA (n-C8:0CoA) [cytosol] + Diphosphate [cytosol] | several | - | WP_057921538.1 or WP_057922091.1 or WP_057923120.1 | -
Fatty-acid-CoA thioesterase (octanoate) | H2O + Octanoyl-CoA (n-C8:0CoA) -> CoA + H+ + Octanoate (n-C8:0) | cytosol | - | WP_057922108.1 | -
Glucosamine-1-phosphate N-acetyltransferase | Acetyl-CoA + D-Glucosamine 1-phosphate -> N-Acetyl-D-glucosamine 1-phosphate + CoA + H+ | cytosol | 2.3.1.157 | WP_036108930.1 | -
UDP-N-acetylglucosamine diphosphorylase | N-Acetyl-D-glucosamine 1-phosphate + H+ + UTP -> Diphosphate + UDP-N-acetyl-D-glucosamine | cytosol | 2.7.7.23 | WP_036108930.1 | -
UDP-N-acetylglucosamine 1-carboxyvinyltransferase | Phosphoenolpyruvate + UDP-N-acetyl-D-glucosamine -> Phosphate + UDP-N-acetyl-3-O-(1-carboxyvinyl)-D-glucosamine | cytosol | 2.5.1.7 | WP_057920945.1 | -
UDP-N-acetylenolpyruvoylglucosamine reductase | H+ + NADPH + UDP-N-acetyl-3-O-(1-carboxyvinyl)-D-glucosamine -> NADP+ + UDP-N-acetylmuramate | cytosol | 1.3.1.98 | WP_057922024.1 | -
UDP-N-acetylmuramoyl-L-alanine synthetase | L-Alanine + ATP + UDP-N-acetylmuramate -> ADP + H+ + Phosphate + UDP-N-acetylmuramoyl-L-alanine | cytosol | 6.3.2.8 | murC | -
UDP-N-acetylmuramoyl-L-alanyl-D-glutamate synthetase | ATP + D-Glutamate + UDP-N-acetylmuramoyl-L-alanine -> ADP + H+ + Phosphate + UDP-N-acetylmuramoyl-L-alanyl-D-glutamate | cytosol | 6.3.2.9 | WP_057920999.1 | -
UDP-N-acetylmuramoyl-L-alanyl-D-glutamyl-meso-2,6-diaminopimelate synthetase | Meso-2,6-Diaminoheptanedioate + ATP + UDP-N-acetylmuramoyl-L-alanyl-D-glutamate -> ADP + H+ + Phosphate + UDP-N-acetylmuramoyl-L-alanyl-D-gamma-glutamyl-meso-2,6-diaminopimelate | cytosol | 6.3.2.13 | WP_057923647.1 | -
Alpha-D-glucose cytidylyltransferase | CTP + D-Glucose 1-phosphate + H+ <-> Diphosphate + CDP-glucose | cytosol | 2.7.7.33 | - | -
CDP glucose 4 6 dehydratase | CDP-glucose -> H2O + CDP-4-dehydro-6-deoxy-D-glucose | cytosol | 4.2.1.45 | - | -
CDP 4 dehydro 6 deoxyglucose reductase | H+ + NADH + CDP-4-dehydro-6-deoxy-D-glucose -> H2O + NAD+ + CDP-4-dehydro-3-6-dideoxy-D-glucose | cytosol | - | - | -
CDP abequose synthase | H+ + NADH + CDP-4-dehydro-3-6-dideoxy-D-glucose -> NAD+ + CDP-abequose | cytosol | - | - | -
Glucose-1-phosphate thymidylyltransferase | DTTP + D-Glucose 1-phosphate + H+ -> DTDPglucose + Diphosphate | cytosol | 2.7.7.24 | rfbA | -
DTDPglucose 4,6-dehydratase | DTDPglucose -> DTDP-4-dehydro-6-deoxy-D-glucose + H2O | cytosol | 4.2.1.46 | WP_057921075.1 or WP_057921410.1 or WP_057921502.1 or WP_082648642.1 | -
DTDP-4-dehydrorhamnose 3,5-epimerase | DTDP-4-dehydro-6-deoxy-D-glucose -> DTDP-4-dehydro-6-deoxy-L-mannose | cytosol | 5.1.3.13 | WP_057921076.1 | -
DTDP-4-dehydrorhamnose reductase | DTDP-4-dehydro-6-deoxy-L-mannose + H+ + NADPH -> DTDP-L-rhamnose + NADP+ | cytosol | 1.1.1.133 | WP_057921077.1 | -
UTP-glucose-1-phosphate uridylyltransferase (irreversible) | D-Glucose 1-phosphate + H+ + UTP -> Diphosphate + UDPglucose | cytosol | 2.7.7.9 | galU | -
UDPglucose 6-dehydrogenase | H2O + 2 NAD+ + UDPglucose -> 3 H+ + 2 NADH + UDP-D-glucuronate | cytosol | 1.1.1.22 | IEQ11_RS12970 | -
Glutamine-fructose-6-phosphate transaminase | D-Fructose 6-phosphate + L-Glutamine -> D-Glucosamine 6-phosphate + L-Glutamate | cytosol | 2.6.1.16 | WP_036108908.1 or WP_051546979.1 | -
Phosphoglucosamine mutase | D-Glucosamine 1-phosphate <-> D-Glucosamine 6-phosphate | cytosol | 5.4.2.10 | WP_036115845.1 or WP_082648818.1 | -
Myo-inositol 1-phosphatase | H2O + 1D-myo-Inositol 1-phosphate -> Myo-Inositol + Phosphate | cytosol | 3.1.3.25 | IEQ11_RS07820 | -
O-antigen Acetyl-Transferase | Acetyl-CoA + Undecaprenyl diphosphate galactose-rhamnose-mannose-abequose -> CoA + Undecaprenyl diphosphate galactose-rhamnose-mannose-abequose-acetyl | cytosol | - | - | -
Phospholipase A (phosphatidylglycerol) | H2O + 0.02 Phosphatidylglycerol (Ecoli) -> H+ + 0.36 Hexadecanoate (n-C16:0) + 0.07 Hexadecenoate (n-C16:1) + 0.5 Octadecenoate (n-C18:1) + 0.02 Tetradecanoate (n-C14:0) + 0.05 Tetradecenoate (n-C14:1) + 0.02 Acyl-glycerophosphoglycerol (E.coli) | cytosol | - | WP_057921372.1 | -
Lysophospholipase L (acyl-glycerophosphoglycerol) | H2O + 0.02 Acyl-glycerophosphoglycerol (E.coli) -> Glycerophosphoglycerol + H+ + 0.36 Hexadecanoate (n-C16:0) + 0.07 Hexadecenoate (n-C16:1) + 0.5 Octadecenoate (n-C18:1) + 0.02 Tetradecanoate (n-C14:0) + 0.05 Tetradecenoate (n-C14:1) | cytosol | - | - | -
Undecaprenyl-diphosphatase | H2O + Undecaprenyl diphosphate -> H+ + Phosphate + Undecaprenyl phosphate | cytosol | - | WP_057920376.1 or WP_057922096.1 | -
Undecaprenyl-diphosphatase (periplasm) | H2O + Undecaprenyl diphosphate -> H+ + Phosphate + Undecaprenyl phosphate | extracellular space | - | WP_057920376.1 | -
Undecaprenyl phosphate transport (external to cytoplasm) | Undecaprenyl phosphate [extracellular space] -> Undecaprenyl phosphate [cytosol] | several | - | - | -
GDP-mannose phyrophosphatase | GDP-D-mannose + H2O -> GMP + 2 H+ + D-Mannose 1-phosphate | cytosol | 3.6.1.21 | - | -
Mannose-1-phosphate guanylyltransferase (GDP) | GDP + H+ + D-Mannose 1-phosphate -> GDP-D-mannose + Phosphate | cytosol | 2.7.7.22 | WP_057920959.1 or WP_057922501.1 | -

Subsystem: Cell Envelope Biosynthesis